# LRL1 targets

Organism: Arabidopsis thaliana
Source: PlantRegMap
Method: promoter scan with the factor's binding motif, no further support

Genes with the motif in their promoter (175):
ABCB28, ACX1, AGL53, ALDH5F1, ALIS5, APX3, AQI, AT1G03070, AT1G04900, AT1G06620, AT1G09665, AT1G12630, AT1G18210, AT1G18310, AT1G18320, AT1G19970, AT1G19980, AT1G27000, AT1G34792, AT1G34860, AT1G34910, AT1G35035, AT1G35040, AT1G35430, AT1G44080,
AT1G49330, AT1G50220, AT1G51400, AT1G52800, AT1G55175, AT1G56130, AT1G64150, AT1G67020, AT1G68110, AT1G75140, AT1G76994, AT2G05160, AT2G06555, AT2G14800, AT2G14850, AT2G14870, AT2G16200, AT2G16980, AT2G18780, AT2G22340, AT2G22900, AT2G23110, AT2G35220, AT2G39240, AT2G41312,
AT2G46290, AT2G46300, AT2G47780, AT3G02100, AT3G03590, AT3G09500, AT3G11770, AT3G12210, AT3G12502, AT3G18120, AT3G21320, AT3G22100, AT3G42150, AT3G42728, AT3G44160, AT3G44713, AT3G46630, AT3G48230, AT3G49270, AT3G49480, AT3G50800, AT3G54440, AT3G54760, AT3G55900, AT3G55910,
AT3G57460, AT3G57470, AT3G57590, AT3G61290, AT3G62940, AT3G63233, AT4G00030, AT4G02005, AT4G02110, AT4G02900, AT4G03030, AT4G14300, AT4G14805, AT4G21020, AT4G23820, AT4G23840, AT4G30620, AT4G38950, AT5G01200, AT5G01881, AT5G02860, AT5G07730, AT5G08510, AT5G17262, AT5G17523,
AT5G17530, AT5G19100, AT5G24155, AT5G24830, AT5G25990, AT5G28821, AT5G33390, AT5G33399, AT5G38960, AT5G39520, AT5G40860, AT5G41830, AT5G42290, AT5G42960, AT5G47550, AT5G48385, AT5G48775, AT5G50230, AT5G56380, AT5G60560, ATCHR12, ATK1, bHLH38, CHX3, CRK3,
DAR6, DFB, DIN11, EDM2, HB26, HEMD, HY2, ISA1, KINESIN-12B, MAML-4, MTHSC70-2, MYB34, NIT1, PAKRP1, PARC6, PBRP, PCL1, PDLP4, PIMT2, PLDEPSILON, PP2-B15, PRA1.A2, PRA7, PRF3, PRP1,
PSAG, PSBQA, PTAC17, RCP1, RPT1A, SARA1A, scpl16, SDE3, SIR, SPL12, TET2, TOPP7, TRM5, TRM6, TRZ1, U3B, U49.1, UGT73B4, UGT76E1, UGT85A3, UGT85A5, UGT85A7, VIM5, YSL7, ZR3

Transcription factor gene: AT2G24260
Family: bHLH
Product: LJRHL1-like 1
